Organism: Fragaria vesca
Source: MapMan bin assignment (PLAZA 5.0)

Genes assigned to this bin (4):
FvH4_5g01720, FvH4_6g17440, FvH4_2g09804, FvH4_7g29120

MapMan bin: RNA processing > mRNA silencing > miRNA pathway > pri-miRNA recruitment factor (STV1)
Identifier: 16.9.2.3
Parent bin: RNA processing > mRNA silencing > miRNA pathway
